Organism: Mus musculus (translated from human by orthology)
Modification: phosphorylation

Substrates and sites (the sources may list a subunit or partner of the modifying enzyme):
H3c1; H3c8; H3c10; H3c11: Ser11 [PhosphoSite, SIGNOR; PMID 16407273]; Ser29 [PhosphoSite]
H3c2; H3c3; H3c4; H3c6; H3c7; H3c13; H3c14; H3c15: Ser11 [PhosphoSite, SIGNOR; PMID 16407273]; Ser29 [PhosphoSite]

Enzyme: Tgm2
Protein name: Protein-glutamine gamma-glutamyltransferase 2